UDP-alpha-D-glucuronate biosynthesis in Ralstonia pseudosolanacearum GMI1000

Class: Nucleotide-sugar biosynthesis. Proteins placed by automatic annotation (unreviewed entries).

Sub-pathway: UDP-alpha-D-glucuronate from UDP-alpha-D-glucose
Step 1 of 1: UDP-glucose 6-dehydrogenase (EC 1.1.1.22). Genes: ugd (RSc0913, Q8Y0Y0)
  UDP-alpha-D-glucose + 2 NAD(+) + H2O = UDP-alpha-D-glucuronate + 2 NADH + 3 H(+) [RHEA:23596]
